Riboflavin biosynthesis in Oceanobacillus limi

Class: Cofactor biosynthesis. Proteins placed by automatic annotation (unreviewed entries).

Sub-pathway: 2-hydroxy-3-oxobutyl phosphate from D-ribulose 5-phosphate
Step 1 of 1: 3,4-dihydroxy-2-butanone-4-phosphate synthase (EC 4.1.99.12). Genes: ribB (SAMN05216389_11045, A0A1I0E2R1)
  D-ribulose 5-phosphate = (2S)-2-hydroxy-3-oxobutyl phosphate + formate + H(+) [RHEA:18457]

Sub-pathway: 5-amino-6-(D-ribitylamino)uracil from GTP
Step 1 of 4: GTP cyclohydrolase II (EC 3.5.4.25). Genes: SAMN05216389_104230 (A0A1I0BA13)
  GTP + 4 H2O = 2,5-diamino-6-hydroxy-4-(5-phosphoribosylamino)-pyrimidine + formate + 2 phosphate + 3 H(+) [RHEA:23704]
Step 2 of 4: diaminohydroxyphosphoribosylaminopyrimidine deaminase (EC 3.5.4.26); 5-amino-6-(5-phosphoribosylamino)uracil reductase (EC 1.1.1.193). Genes: SAMN05216389_104231 (A0A1I0BA98)
  2,5-diamino-6-hydroxy-4-(5-phosphoribosylamino)-pyrimidine + H2O + H(+) = 5-amino-6-(5-phospho-D-ribosylamino)uracil + NH4(+) [RHEA:21868]
  5-amino-6-(5-phospho-D-ribitylamino)uracil + NADP(+) = 5-amino-6-(5-phospho-D-ribosylamino)uracil + NADPH + H(+) [RHEA:17845]

Sub-pathway: riboflavin from 2-hydroxy-3-oxobutyl phosphate and 5-amino-6-(D-ribitylamino)uracil
Step 1 of 2: 6,7-dimethyl-8-ribityllumazine synthase (EC 2.5.1.78). Genes: ribH (SAMN05216389_11044, A0A1I0E152)
  (2S)-2-hydroxy-3-oxobutyl phosphate + 5-amino-6-(D-ribitylamino)uracil = 6,7-dimethyl-8-(1-D-ribityl)lumazine + phosphate + 2 H2O + H(+) [RHEA:26152]
